Carbohydrate-active enzymes of one genome, by CAZy family (locus or protein name [GenBank protein]).
Glycoside Hydrolases (GH) in 45 proteins; GlycosylTransferases (GT) in 34 proteins; Polysaccharide Lyases (PL) in 1 proteins; Carbohydrate Esterases (CE) in 6 proteins; Carbohydrate-Binding Modules (CBM) in 5 proteins

GH1 (1): Mame_00920 (BglA) [AQZ50294.1]
GH2 (2): Mame_00970 (CsxA) [AQZ50344.1]; Mame_01886 (LacZ) [AQZ51228.1]
GH3 (4): Mame_00220 (Bglb_2) [AQZ49603.1]; Mame_00170 (Bglb_1) [AQZ49553.1]; Mame_00213 (Nag3) [AQZ49596.1]; Mame_02696 (NagZ) [AQZ52021.1]
GH4 (3): Mame_00438 (Mela_1) [AQZ49821.1]; Mame_00443 (Mela_2) [AQZ49826.1]; Mame_03624 (Mela_3) [AQZ52929.1]
GH5 (2): Mame_00070 (EgL) [AQZ49454.1]; Mame_05147 [AQZ54439.1]
GH13 (5): Mame_02227 [AQZ51562.1]; Mame_01522 (fragment) [AQZ50875.1]; Mame_01353 [AQZ50715.1]; Mame_01137 (Mall_1) [AQZ50508.1]; Mame_01235 (Mall_2) [AQZ50604.1]
GH15 (1): Mame_04695 (CgA) [AQZ53987.1]
GH20 (1): Mame_00605 [AQZ49982.1]
GH23 (3): Mame_04929 (Slt_2) [AQZ54221.1]; Mame_03081 (Slt_1) [AQZ52400.1]; Mame_04934 (Slt_3) [AQZ54226.1]
GH32 (1): Mame_01422 (BfrA) [AQZ50783.1]
GH33 (2): neuraminidase [AQZ51187.1]; neuraminidase [AQZ52739.1]
GH38 (1): Mame_05267 (MngB) [AQZ54558.1]
GH42 (1): Mame_04873 (BgaB) [AQZ54165.1]
GH43+CBM91 (1): Mame_01969 (XynB) [AQZ51310.1]
GH51 (1): Mame_00311 (AbfA) [AQZ49694.1]
GH63 (1): Mame_02296 [AQZ51630.1]
GH94 (1): Mame_04537 (fragment) [AQZ53829.1]
GH103 (3): Mame_04140 (Mltb_3) [AQZ53435.1]; Mame_02453 (Mltb_1) [AQZ51781.1]; Mame_04088 (Mltb_2) [AQZ53388.1]
GH105 (1): Mame_01906 (YesR) [AQZ51248.1]
GH127 (3): Mame_01366 [AQZ50728.1]; Mame_01825 [AQZ51167.1]; Mame_00337 [AQZ49720.1]
GH154 (1): Mame_04673 [AQZ53965.1]
GH186 (2): Mame_00592 (Mdog_1) [AQZ49969.1]; Mame_00905 (Mdog_2) [AQZ50279.1]
GH188 (1): Mame_00766 (Ytet_1) [AQZ50142.1]
GHnc (1): Mame_02313 [AQZ51647.1]
GT1 (1): Mame_04143 [AQZ53438.1]
GT2 (8): Mame_04788 (ArnC) [AQZ54080.1]; Mame_04260 (AcsaB) [AQZ53554.1]; Mame_04389 (KfoC) [AQZ53681.1]; Mame_02305 [AQZ51639.1]; Mame_01692 (EpsJ) [AQZ51039.1]; Mame_01326 (YkoT) [AQZ50693.1]; Mame_00907 (MdoH) [AQZ50281.1]; Mame_00980 (BcsA) [AQZ50354.1]
GT2+GT4 (1): Mame_01328 [AQZ50695.1]
GT4 (7): Mame_03144 (PimB) [AQZ52456.1]; Mame_01688 (fragment) [AQZ51035.1]; Mame_03412 (KanE) [AQZ52719.1]; Mame_00809 [AQZ50185.1]; Mame_01136 (MgtA) [AQZ50507.1]; Mame_01691 [AQZ51038.1]; Mame_02236 (MfpsA) [AQZ51571.1]
GT5 (1): Mame_03844 (Glga1) [AQZ53145.1]
GT8 (1): Mame_02417 [AQZ51746.1]
GT19 (1): Mame_03169 (LpxB) [AQZ52481.1]
GT25 (3): Mame_03661 (Lex1_3) [AQZ52966.1]; Mame_03471 (Lex1_1) [AQZ52776.1]; Mame_03472 (Lex1_2) [AQZ52777.1]
GT28 (1): Mame_02475 (MurG) [AQZ51802.1]
GT30 (1): Mame_01220 (WaaA) [AQZ50589.1]
GT35 (1): Mame_03841 (MalP) [AQZ53142.1]
GT51 (3): Mame_00884 (PbpG) [AQZ50259.1]; Mame_02451 (MrcA) [AQZ51779.1]; Mame_00252 (PbpF) [AQZ49635.1]
GT81 (1): Mame_02360 (GpgS) [AQZ51691.1]
GT111+GT8 (1): Mame_00250 (GspA) [AQZ49633.1]
GT119 (1): Mame_02474 (FtsW) [AQZ51801.1]
PL5 (1): Mame_02312 (AlgL) [AQZ51646.1]
CE4 (2): Mame_01113 [AQZ50484.1]; Mame_02238 (XynD) [AQZ51573.1]
CE9 (3): Mame_01215 (Naga_1) [AQZ50584.1]; Mame_05228 (Naga_3) [AQZ54519.1]; Mame_04488 (Naga_2) [AQZ53780.1]
CE11 (1): Mame_02482 (LpxC) (fragment) [AQZ51809.1]
CBM48+GH13 (2): Mame_03842 (GlgB) [AQZ53143.1]; Mame_03846 (GlgX) [AQZ53147.1]
CBM50 (1): Mame_02643 [AQZ51969.1]
CBM50+CBM50 (1): Mame_03278 (NlpD) [AQZ52588.1]

This is Martelella mediterranea DSM 17316 MACL11.